One subsystem of EMBL GEMs Domibacillus indicus SD 111, a genome-scale metabolic model of Domibacillus indicus SD 111: 5 reactions and 5 genes.
The model file names no subsystems; reactions are grouped by the subsystem or pathway that their identifiers have in BiGG, VMH, KEGG or MetaCyc, so a group may be only a fragment of its pathway.

- 5-amino-1-(5-phospho-D-ribosyl)imidazole + H2O -> 4-Amino-5-hydroxymethyl-2-methylpyrimidine + Glycolaldehyde + 0.5 O2 + Phosphate in the cytosol. 4 amino 5 hydroxymethyl 2 methylpyrimidine synthetase, encoded by WP_046175452.1.
- Dethiobiotin + 2 Sulfur -> Biotin + H+ + Hydrogen sulfide in the cytosol. Biotin synthase (EC 2.8.1.6), encoded by WP_046173382.1.
- 2 S-Adenosyl-L-methionine + Uroporphyrinogen III -> 2 S-Adenosyl-L-homocysteine + 2 H+ + Dihydrosirohydrochlorin in the cytosol. Uroporphyrinogen methyltransferase (EC 2.1.1.107), encoded by WP_082087776.1.
- NAD+ + Dihydrosirohydrochlorin -> H+ + NADH + Sirohydrochlorin in the cytosol. Sirohydrochlorin dehydrogenase  NAD (EC 1.3.1.76), encoded by WP_046173359.1.
- Fe2+ + Sirohydrochlorin -> 2 H+ + Siroheme in the cytosol. Sirohydrochlorin ferrochetalase (EC 4.99.1.4), encoded by WP_046173360.1.

Genes: WP_046175452.1, WP_046173382.1, WP_046173359.1, WP_046173360.1, WP_082087776.1

Subsystem: Coenzymes and prosthetic groups